# Cellular respiration > oxidative phosphorylation > ATP synthase complex > membrane MF0 subcomplex

Organism: Tarenaya hassleriana
Source: MapMan bin assignment (PLAZA 5.0)

Cellular respiration > oxidative phosphorylation > ATP synthase complex > membrane MF0 subcomplex > subunit d (2):
- THA.LOC104803185
- THA.LOC104823507

Cellular respiration > oxidative phosphorylation > ATP synthase complex > membrane MF0 subcomplex > subunit g (5):
- THA.LOC104803986
- THA.LOC104811736
- THA.LOC104814602
- THA.LOC104817748
- THA.LOC104820029

Cellular respiration > oxidative phosphorylation > ATP synthase complex > membrane MF0 subcomplex > subunit ATP6 (2):
THA.LOC104814874 THA.LOC109116048

Identifier: 2.4.6.1
Parent bin: Cellular respiration > oxidative phosphorylation > ATP synthase complex
Child terms with annotated genes: Cellular respiration > oxidative phosphorylation > ATP synthase complex > membrane MF0 subcomplex > subunit d (2); Cellular respiration > oxidative phosphorylation > ATP synthase complex > membrane MF0 subcomplex > subunit g (5); Cellular respiration > oxidative phosphorylation > ATP synthase complex > membrane MF0 subcomplex > subunit ATP6 (2)
